Mureine biosynthesis in Fervidicoccus fontis Kam940

Genome GCF_000258425.1 (Crenarchaeota); 1 of 11 orthologous groups present.

- Rfe, UDP-N-acetylmuramyl pentapeptide phosphotransferase/UDP-N-acetylglucosamine-1-phosphate transferase (COG0472; EC 2.7.8.13): FFONT_RS02035 (WP_014557555.1, 338 aa)
Not found in this genome: MurA (COG0766), MurB (COG0812), MurC (COG0773), MurD (COG0771), MurE (COG0769), MurF (COG0770), MurG (COG0707), MurI (COG0796), DdlA (COG1181), Alr (COG0787)
